(R)-pantothenate biosynthesis in Silvanigrella aquatica

Class: Cofactor biosynthesis. Proteins placed by automatic annotation (unreviewed entries).

Sub-pathway: (R)-pantoate from 3-methyl-2-oxobutanoate
Step 1 of 2: 3-methyl-2-oxobutanoate hydroxymethyltransferase (EC 2.1.2.11). Genes: panB (AXG55_03015, A0A1L4D4D9)
  (6R)-5,10-methylene-5,6,7,8-tetrahydrofolate + 3-methyl-2-oxobutanoate + H2O = 2-dehydropantoate + (6S)-5,6,7,8-tetrahydrofolate [RHEA:11824]

Sub-pathway: (R)-pantothenate from (R)-pantoate and beta-alanine
Step 1 of 1: pantoate--beta-alanine ligase (AMP-forming) (EC 6.3.2.1). Genes: panC (AXG55_04170, A0A1L4D4F5)
  (R)-pantoate + beta-alanine + ATP = (R)-pantothenate + AMP + diphosphate + H(+) [RHEA:10912]
